Glycine biosynthesis in Haloarcula rubripromontorii

Class: Amino-acid biosynthesis. Proteins placed by automatic annotation (unreviewed entries).

Sub-pathway: glycine from L-serine
Step 1 of 1: glycine hydroxymethyltransferase (EC 2.1.2.1). Genes: glyA (AMS69_11875, A0A0N0BNY1)
  (6R)-5,10-methylene-5,6,7,8-tetrahydrofolate + glycine + H2O = (6S)-5,6,7,8-tetrahydrofolate + L-serine [RHEA:15481]
